Organism: Populus trichocarpa
Source: MapMan bin assignment (PLAZA 5.0)

MSH2-x heterodimer components (5):
LOC112326168, LOC112327899, LOC18100405, LOC7474039, LOC7484706

MLH1-PMS1 heterodimer (2):
LOC7455278, LOC7457943

MapMan bin: DNA damage response > mismatch repair (MMR)
Identifier: 14.7
Parent bin: DNA damage response
Child terms with annotated genes: DNA damage response > mismatch repair (MMR) > MSH2-x mismatch repair heterodimer components (5); DNA damage response > mismatch repair (MMR) > MLH1-PMS1 heterodimer (2)
